# PGSC0003DMG400000811 targets

Organism: Solanum tuberosum
Source: PlantRegMap
Method: promoter motif matches that lie in conserved elements or pass the FunTFBS conservation filter

Targets with a functional binding site (FunTFBS) (13):
PGSC0003DMG400005247, PGSC0003DMG400009464, PGSC0003DMG400010075, PGSC0003DMG400011238, PGSC0003DMG400019161, PGSC0003DMG400021663, PGSC0003DMG400024588, PGSC0003DMG400032191, PGSC0003DMG400037930, PGSC0003DMG400046584, PGSC0003DMG400047329, PGSC0003DMG401015329, PGSC0003DMG402023433

Targets with a motif in a conserved element (67):
PGSC0003DMG400001322 PGSC0003DMG400001600 PGSC0003DMG400001652 PGSC0003DMG400002067 PGSC0003DMG400002677 PGSC0003DMG400003808 PGSC0003DMG400003980 PGSC0003DMG400004044 PGSC0003DMG400004161 PGSC0003DMG400004306 PGSC0003DMG400006139 PGSC0003DMG400006143 PGSC0003DMG400006472 PGSC0003DMG400006727 PGSC0003DMG400006807 PGSC0003DMG400007566 PGSC0003DMG400007741 PGSC0003DMG400009172 PGSC0003DMG400010080 PGSC0003DMG400011471 PGSC0003DMG400012716 PGSC0003DMG400012955 PGSC0003DMG400013910 PGSC0003DMG400015708 PGSC0003DMG400016481
PGSC0003DMG400016667 PGSC0003DMG400016941 PGSC0003DMG400017294 PGSC0003DMG400017764 PGSC0003DMG400020155 PGSC0003DMG400020716 PGSC0003DMG400021719 PGSC0003DMG400021848 PGSC0003DMG400022523 PGSC0003DMG400022768 PGSC0003DMG400023213 PGSC0003DMG400023780 PGSC0003DMG400023887 PGSC0003DMG400023937 PGSC0003DMG400024247 PGSC0003DMG400024575 PGSC0003DMG400024696 PGSC0003DMG400025257 PGSC0003DMG400026856 PGSC0003DMG400027128 PGSC0003DMG400027771 PGSC0003DMG400029899 PGSC0003DMG400030779 PGSC0003DMG400030858 PGSC0003DMG400030928
PGSC0003DMG400031239 PGSC0003DMG400031422 PGSC0003DMG400033078 PGSC0003DMG400037648 PGSC0003DMG400038918 PGSC0003DMG400045026 PGSC0003DMG400046434 PGSC0003DMG401001381 PGSC0003DMG401017622 PGSC0003DMG401024649 PGSC0003DMG402004019 PGSC0003DMG402010667 PGSC0003DMG402020415 PGSC0003DMG402025869 PGSC0003DMG402029469 PGSC0003DMG402029567 PGSC0003DMG405025785
